EMBL GEMs Chryseobacterium koreense CCUG 49689, a genome-scale metabolic model of Chryseobacterium koreense CCUG 49689: subsystems with one or two reactions
The model file names no subsystems; reactions are grouped by the subsystem or pathway that their identifiers have in BiGG, VMH, KEGG or MetaCyc, so a group may be only a fragment of its pathway.

Benzoate degradation
- CoA + 3-Oxoadipyl-CoA -> Acetyl-CoA + Succinyl-CoA in the cytosol. 3-oxoadipyl-CoA thiolase (EC 2.3.1.174), encoded by WP_048498062.1.

Urea cycle and metabolism of amino groups
- 4-Aminobutanal + H2O + NADP+ -> 4-Aminobutanoate + 2 H+ + NADPH in the cytosol. 4-Aminobutyraldehyde:NAD+ oxidoreductase (EC 1.2.1.3), encoded by WP_048499600.1.

Aminosugars metabolism
- N-Acetyl-D-glucosamine 6-phosphate <-> N-Acetyl-D-glucosamine 1-phosphate in the cytosol. Phosphoacetylglucosamine mutase (EC 5.4.2.3), no gene assigned.

Propanoate metabolism
- ATP + CoA + Propionate (n-C3:0) -> AMP + Propanoyl-CoA + Diphosphate in the cytosol. Acetyl-CoA synthase (propionate) (EC 6.2.1.17), encoded by WP_048499815.1.

Nucleotides and nucleic acids
- ATP + Deoxycytidine -> ADP + DCMP + H+ in the cytosol. Deoxycytidine kinase (EC 2.7.1.145, 2.7.1.213, 2.7.1.74), encoded by WP_048500506.1.

Nucleotides
- DAMP + DATP <-> 2 DADP in the cytosol. Adenylate kinase (d form), encoded by WP_048500085.1.

IMP Biosynthesis
- 5-amino-1-(5-phospho-D-ribosyl)imidazole + CO2 <-> 5-amino-1-(5-phospho-D-ribosyl)imidazole-4-carboxylate + H+ in the cytosol. Phosphoribosylaminoimidazole carboxylase (EC 4.1.1.21), encoded by WP_048500657.1 and WP_048500661.1.

TCA cycle
- NAD+ + Dihydrolipoamide -> H+ + NADH + Lipoamide in the cytosol. Pyruvate dehydrogenase (dihydrolipoamide dehydrogenase) reversible (EC 1.8.1.4), encoded by WP_048498072.1 or WP_048499792.1.
- 2-Oxoglutarate + H+ + Lipoamide <-> CO2 + S Succinyldihydrolipoamide in the cytosol. Oxoglutarate dehydrogenase (lipoamide) (EC 1.2.4.2), encoded by WP_048498847.1.

Amino Acid Metabolism
- L-Alanine + H2O + NAD+ -> H+ + NADH + Ammonium + Pyruvate in the cytosol. L-alanine dehydrogenase (EC 1.4.1.1), encoded by WP_048498563.1.
- N2-Acetyl-L-ornithine + L-Glutamate <-> N-Acetyl-L-glutamate + Ornithine in the cytosol. Ornithine transacetylase (EC 2.3.1.35), encoded by WP_048499261.1.

Glycerolipid metabolism
- D-Glyceraldehyde + H+ + NADPH -> Glycerol + NADP+ in the cytosol. Alcohol dehydrogenase  glycerol  NADP (EC 1.1.1.72), encoded by WP_048498122.1.
- D-Glyceraldehyde + H2O + NAD+ -> (R)-Glycerate + 2 H+ + NADH in the cytosol. D-Glyceraldehyde dehydrogenase (EC 1.2.1.3), encoded by WP_048498838.1 or WP_048499600.1.

Redox Metabolism
- Formaldehyde + H2O + NAD+ -> Formate + 2 H+ + NADH in the cytosol. Aldehyde dehydrogenase  formaldehyde  NAD (EC 1.2.1.46), encoded by WP_048499600.1 or WP_053215463.1.

Carbohydrates and related molecules
- H2O + NAD+ + Propanal -> 2 H+ + NADH + Propionate (n-C3:0) in the cytosol. Aldehyde dehydrogenase  propanal  NAD, encoded by WP_048499600.1.
- H2O + Formamide -> Formate + Ammonium in the cytosol. FORAMD (EC 3.5.1.49), no gene assigned.

Starch metabolism
- 199 H2O + Amylose (n=300 repeat units, alpha-1,4-glc) -> 100 D-Glucose + 100 Maltose in the extracellular space. Amylose hydrolysis by alpha-1,4-amylase, encoded by WP_048498959.1.

Phenylalanine, tyrosine and tryptophan biosynthesis
- Chorismate + Ammonium -> Anthranilate + H+ + H2O + Pyruvate in the cytosol. Anthranilate synthase 2 (EC 4.1.3.27), encoded by WP_048499149.1 and WP_048499868.1.

Glycine, serine and threonine metabolism
- Betaine aldehyde + H2O + NAD+ -> Glycine betaine + 2 H+ + NADH in the cytosol. Betaine-aldehyde dehydrogenase (EC 1.2.1.8), encoded by WP_048499600.1.
- Glycine + H+ + Lipoylprotein -> CO2 + S Aminomethyldihydrolipoylprotein in the cytosol. Glycine-cleavage complex (EC 1.4.4.2), no gene assigned.

Other Amino Acid Metabolism
- Choline + NAD+ -> Betaine aldehyde + H+ + NADH in the cytosol. Choline dehydrogenase (EC 1.1.1.1), no gene assigned.
- L-Alanine + Reduced glutathione -> Cys-Gly + 5 L Glutamyl L alanine in the cytosol. G glutamyltransferase (EC 2.3.2.2), encoded by WP_048500139.1.

cyanophycin metabolism
- 2 H2O + Cyanophycin (multi-Larginyl-poli [L--aspartic acid]) polimer (n+2) -> L-Arginine + L-Aspartate + Cyanophycin (multi-Larginyl-poli [L--aspartic acid]) polimer (n) in the cytosol. Cyanophycinase, encoded by WP_048499257.1.
- L-Arginine + L-Aspartate + 2 ATP + Cyanophycin (multi-Larginyl-poli [L--aspartic acid]) polimer (n) -> 2 ADP + 2 H+ + 2 Phosphate + Cyanophycin (multi-Larginyl-poli [L--aspartic acid]) polimer (n+2) in the cytosol. Cyanophycin sinthetase, encoded by WP_048499256.1.

Membrane bioenergetics
- 4 H+ [cytosol] + 0.5 O2 [cytosol] + Menaquinol 7 [cytosol] -> H2O [cytosol] + 4 H+ [extracellular space] + Menaquinone 7 [cytosol]. Menauinol oxidase  72 protons, no gene assigned.
- H+ + NADH + Menaquinone 7 -> NAD+ + Menaquinol 7 in the cytosol. NADH dehydrogenase  Menaquinone 7  no proton, encoded by WP_083993655.1.

Purine metabolism
- ATP + Deoxyadenosine -> ADP + DAMP + H+ in the cytosol. Deoxyadenosine kinase (EC 2.7.1.76), encoded by WP_048500506.1.
- ATP + IDP -> ADP + ITP in the cytosol. Nucleoside diphosphate kinase  ATPIDP (EC 2.7.4.6), encoded by WP_048499251.1.

Folate biosynthesis
- Dihydroneopterin -> Glycolaldehyde + 2 Amino 4 hydroxy 6 hydroxymethyl 7 8 dihydropteridine in the cytosol. Dihydroneopterin aldolase, encoded by WP_048499664.1 or WP_048500030.1.
- 4-Aminobenzoate + 2 Amino 4 hydroxy 6 hydroxymethyl 7 8 dihydropteridine -> Dihydropteroate + H2O in the cytosol. Dihydropteroate synthase, encoded by WP_048498169.1.

Phenylacetyl-CoA pathway
- CoA + 2 H2O + 1,2-Dihydroxy-1,2-dihydrophenylacetyl-CoA -> (3S)-3-Hydroxyadipyl-CoA + Acetyl-CoA + H+ + H2 in the cytosol. 1,2-Dihydroxy-1,2-dihydrophenylacetyl-CoA Hydratase/Isomerase/Ketothiolase complex, encoded by WP_048498062.1 and WP_048498787.1 and WP_048499721.1.

Polyprenyl Metabolism
- Farnesyl diphosphate + 7 Isopentenyl diphosphate -> 7 Diphosphate + All trans Decaprenyl diphosphate in the cytosol. Decaprenyl synthase (EC 2.5.1.91), encoded by WP_048499446.1.
- Isopentenyl diphosphate + All trans Decaprenyl diphosphate -> Diphosphate + Undecaprenyl diphosphate in the cytosol. Undecaprenyl-diphosphate synthase, encoded by WP_048499446.1.

Energy Metabolism
- 2 Fe3+ [extracellular space] + Ubiquinol [cytosol] -> 2 Fe2+ [extracellular space] + 2 H+ [extracellular space] + Ubiquinone [cytosol]. Quinon:iron(III) oxidoreductase, no gene assigned.
- 3 H+ [cytosol] + NADH [cytosol] + Ubiquinone [cytosol] -> NAD+ [cytosol] + 2 H+ [extracellular space] + Ubiquinol [cytosol]. NADH dehydrogenase, encoded by WP_048498178.1.

One carbon pool by folate
- 5,6,7,8-Tetrahydrofolate + S Aminomethyldihydrolipoylprotein -> 5,10-Methylenetetrahydrofolate + Ammonium + Dihydrolipolprotein in the cytosol. Glycine cleavage complex (EC 2.1.2.10), encoded by WP_048498978.1 or (WP_048498978.1 and WP_048500703.1).

Membrane Metabolism
- 5 L Glutamyl L alanine -> L-Alanine + 5-Oxoproline in the cytosol. GGLUCT2, no gene assigned.

Galactose metabolism
- H2O + Tryptophanyl-beta-D-glucuronide -> D-Glucuronate + H+ + L-Tryptophan in the cytosol. Beta-glucuronidase (tryptophanyl), no gene assigned.
- L-Tryptophan + UDP-D-glucuronate <-> UDP + Tryptophanyl-beta-D-glucuronide in the cytosol. Glucuronosyltransferase (tryptophanyl), no gene assigned.

Glyoxylate Metabolism
- ATP + (R)-Glycerate -> 3-Phospho-D-glycerate + ADP + H+ in the cytosol. Glycerate kinase (EC 2.7.1.31), no gene assigned.

Glycogen Metabolism
- 1124 H2O + Glycogen (n=1500 repeat units) (glc alpha 1,4/6 glc) -> 750 D-Glucose + 375 Maltose in the extracellular space. Glycogen hydrolysis by samylases, encoded by WP_048498959.1.

Calvin cycle/Pentose phosphate pathway
- (R)-S-Lactoylglutathione <-> Reduced glutathione + Methylglyoxal in the cytosol. Glyoxalase I; Ni-dependent (EC 4.4.1.5), no gene assigned.

Glutathione metabolism
- 2 Reduced glutathione + Hydrogen peroxide -> Oxidized glutathione + 2 H2O in the cytosol. Glutathione peridoxase (EC 1.11.1.9), encoded by WP_048498134.1.
- ATP + 2 H2O + 5-Oxoproline -> ADP + L-Glutamate + H+ + Phosphate in the cytosol. 5-Oxoproline amidohydrolase (ATP-hydrolysing) (ir) (EC 3.5.2.9), no gene assigned.

Butanoate metabolism
- CO2 + H2O <-> H+ + Bicarbonate in the cytosol. HCO3 equilibration reaction (EC 4.2.1.1), encoded by WP_048498744.1 or WP_053215443.1 or WP_083993645.1 (can also be spontaneous).

Terpenoid backbone biosynthesis
- Hydroxymethylglutaryl CoA -> Acetoacetate + Acetyl-CoA in the cytosol. Hydroxymethylglutaryl-CoA lyase (EC 4.1.3.4), encoded by WP_048498629.1.

Fatty acid elongation
- Acetyl-CoA + 20 H+ + 7 Malonyl-CoA + 14 NADPH -> 7 CO2 + 8 CoA + 6 H2O + Hexadecanoate (n-C16:0) + 14 NADP+ in the cytosol. B-ketoacyl synthetase (palmitate, n-C16:0) (EC 2.3.1.85), encoded by WP_048498324.1 and WP_048498499.1.

Starch and sucrose metabolism
- H2O + Maltose -> 2 D-Glucose in the cytosol. Alpha glucosidase (EC 3.2.1.20), encoded by WP_048498959.1 or WP_048499114.1.

Fructose and mannose metabolism
- GTP + H+ + D-Mannose 1-phosphate -> GDP-D-mannose + Diphosphate in the cytosol. Mannose 1 phosphate guanylyltransferase (EC 2.7.7.13), encoded by WP_048498711.1.

1 2 Propanediol Catabolism
- CoA + NAD+ + Propanal <-> H+ + NADH + Propanoyl-CoA in the cytosol. Methylmalonate-semialdehyde dehydrogenase (propanol) (EC 1.2.1.87), no gene assigned.

Nicotinate and nicotinamide metabolism
- H+ + Nicotinate + 5-Phospho-alpha-D-ribose 1-diphosphate -> Nicotinate D-ribonucleotide + Diphosphate in the cytosol. NAPRTase (EC 2.4.2.11), encoded by WP_048500736.1.

Other
- H+ + Ammonia <-> Ammonium in the cytosol. Ammomnium proton dissociation, spontaneous (no gene).

Biomass and maintenance functions
- ATP + H2O -> ADP + H+ + Phosphate in the cytosol. Nucleoside-triphosphatase (ATP) (EC 3.6.4.9), encoded by WP_048498516.1 or WP_048499252.1 or WP_048499713.1.
- ATP + H2O -> ADP + H+ + Phosphate in the cytosol. ATP maintenance requirement (EC 3.6.1.15, 3.6.1.3, 3.6.1.5), spontaneous (no gene).

Nitrite metabolism
- Nitrate + Reduced thioredoxin -> H2O + Nitrite + Oxidized thioredoxin in the cytosol. NTRARz, encoded by WP_048498307.1.

Gluconeogenesis
- H+ + Pyruvate + Lipoamide -> CO2 + S-Acetyldihydrolipoamide in the cytosol. Pyruvate dehydrogenase (lipoamide) (EC 1.2.4.1), encoded by WP_048499792.1.
- CoA + S-Acetyldihydrolipoamide <-> Acetyl-CoA + Dihydrolipoamide in the cytosol. Pyruvate dehydrogenase (dihydrolipoamide) reversible (EC 2.3.1.12), no gene assigned.

Phenylalanine metabolism
- H2 + O2 + Phenylacetyl-CoA -> 1,2-Dihydroxy-1,2-dihydrophenylacetyl-CoA in the cytosol. Phenylacetyl-CoA oxygenase/reductase, encoded by WP_048498495.1 and WP_048498496.1 and WP_048499722.1 and WP_048499723.1 and WP_048499724.1.

Fatty Acid Metabolism
- H2O + Phosphatidylethanolamine (dihexadecanoyl, n-C16:0) -> 2-Acyl-sn-glycero-3-phosphoethanolamine (n-C16:0) + H+ + Hexadecanoate (n-C16:0) in the cytosol. PLIPA1E160 (EC 3.1.1.32), no gene assigned.
- H2O + Phosphatidylethanolamine (dioctadecanoyl, n-C18:0) -> 2-Acyl-sn-glycero-3-phosphoethanolamine (n-C18:0) + H+ + Octadecanoate (n-C18:0) in the cytosol. PLIPA1E180 (EC 3.1.1.32), no gene assigned.

Respiration
- ATP + Diphosphate -> ADP + Inorganic triphosphate in the cytosol. Polyphosphate kinase, encoded by WP_048498483.1 or WP_048499703.1.
- ATP + Phosphate -> ADP + Diphosphate in the cytosol. Polyphosphate kinase, encoded by WP_048498483.1 or WP_048499703.1.

Vitamins and Cofactor Biosynthesis
- D-4'-Phosphopantothenate + CTP + L-Cysteine -> N-((R)-4-Phosphopantothenoyl)-L-cysteine + CDP + H+ + Phosphate in the cytosol. Phosphopantothenate-cysteine ligase (EC 6.3.2.5), encoded by WP_048498666.1.

Vitamin B6 metabolism
- O2 + Pyridoxine -> Hydrogen peroxide + Pyridoxal in the cytosol. Pyridoxine oxidase (EC 1.4.3.5), encoded by WP_048498996.1.

Pyridoxine Metabolism
- 2 Hydrogen peroxide + Pyridoxamine -> 2 H2O + Ammonium + 0.5 O2 + Pyridoxal in the cytosol. Pyridoxal oxidase (EC 1.4.3.5), encoded by WP_048498996.1.

Cofactor and Prosthetic Group Metabolism
- Hydrogen peroxide + Reduced thioredoxin -> 2 H2O + Oxidized thioredoxin in the cytosol. Hydrogen peroxide reductase (thioredoxin) (EC 1.11.1.16), encoded by (WP_048499487.1 and WP_048499495.1) or (WP_048499487.1 and WP_048500253.1).

Aminosugar metabolism
- H2O + UDP-N-acetyl-D-glucosamine -> N-Acetyl-D-mannosamine + H+ + UDP in the cytosol. UDP-N-acetyl-D-glucosamine 2-epimerase (Hydrolysis) (EC 5.1.3.7), encoded by WP_048499536.1.